Transport, Outer Membrane in Lactobacillus paucivorans DSM 22467
Subsystem of EMBL GEMs Lactobacillus paucivorans DSM 22467, a genome-scale metabolic model of Lactobacillus paucivorans DSM 22467. It holds 6 reactions.
The model file names no subsystems; reactions are grouped by the subsystem or pathway that their identifiers have in BiGG, VMH, KEGG or MetaCyc, so a group may be only a fragment of its pathway.

1. 3,4DHBZt2
   3,4-Dihydroxybenzoate [extracellular space] ⇌ 3,4-Dihydroxybenzoate [periplasm]

2. Butanol transport via diffusion (extracellular to periplasm)
   Butanol [extracellular space] ⇌ Butanol [periplasm]

3. Benzyl alcohol transport via diffusion (extraorganism to periplasm)
   Benzyl alcohol [periplasm] ⇌ Benzyl alcohol [extracellular space]

4. Fe-enterobactin transport via ton system (extracellular)
   Fe-enterobactin [extracellular space] + H+ [periplasm] → H+ [cytosol] + Fe-enterobactin [periplasm]

5. Guanine transport via diffusion (extracellular to periplasm)
   Guanine [extracellular space] ⇌ Guanine [periplasm]

6. Salmochelin S4 Fe III transport via ton system extracellular
   H+ [periplasm] + Salmochelin-S4-Fe-III [extracellular space] → H+ [cytosol] + Salmochelin-S4-Fe-III [periplasm]